Ubiquinone and other terpenoid-quinone biosynthesis - Microbulbifer bruguierae
KEGG pathway mbrg00130
Organism: Microbulbifer bruguierae (Prokaryotes > Bacteria > other Gammaproteobacteria > Microbulbifer)
The steps and any description are KEGG's general ones. This genome's genes are matched to them by orthology.
Class: Metabolism > Metabolism of cofactors and vitamins

Ubiquinone (UQ), also called coenzyme Q, and plastoquinone (PQ) are electron carriers in oxidative phosphorylation and photosynthesis, respectively. The quinoid nucleus of ubiquinone is derived from the shikimate pathway; 4-hydroxybenzoate is directly formed from chorismate in bacteria, while it can be formed from either chorismate or tyrosine in yeast. The following biosynthesis of terpenoid moiety involves reactions of prenylation, decarboxylation, and three hydroxylations alternating with three methylations. The order of these reactions are somewhat different between bacteria and yeast. Phylloquinone (vitamin K1), menaquinone (vitamin K2), and tocopherol (vitamin E) are fat-soluble vitamins. Phylloquinone is a compound present in all photosynthetic plants serving as a cofactor for photosystem I-mediated electron transport. Menaquinone is an obligatory component of the electron-transfer pathway in bacteria.

## Ubiquinone biosynthesis, prokaryotes, chorismate (+ polyprenyl-PP) => ubiquinol (module M00117, complete in this genome)
1. Chorismate <=> 4-Hydroxybenzoate. 4-Hydroxybenzoate + Pyruvate <=> Chorismate (R01302, EC 4.1.3.40). Catalysed by chorismate lyase: PVT68_11810.
2. 4-Hydroxybenzoate + all-trans-Polyprenyl diphosphate => 4-Hydroxy-3-polyprenylbenzoate. all-trans-Polyprenyl diphosphate + 4-Hydroxybenzoate <=> 4-Hydroxy-3-polyprenylbenzoate + Diphosphate (R05000, EC 2.5.1.39). Catalysed by 4-hydroxybenzoate polyprenyltransferase: ubiA (PVT68_11805).
3. 4-Hydroxy-3-polyprenylbenzoate => 2-Polyprenylphenol. 2-Polyprenylphenol + CO2 <=> 4-Hydroxy-3-polyprenylbenzoate (R04985, EC 4.1.1.98). Catalysed by 4-hydroxy-3-polyprenylbenzoate decarboxylase: ubiD (PVT68_10075); flavin prenyltransferase: PVT68_06735.
4. 2-Polyprenylphenol => 2-Polyprenyl-6-hydroxyphenol. 2-Polyprenylphenol + NADPH + H+ + Oxygen <=> 2-Polyprenyl-6-hydroxyphenol + NADP+ + H2O (R08768, EC 1.14.13.240). Catalysed by 2-polyprenylphenol 6-hydroxylase: PVT68_14320.
5. 2-Polyprenyl-6-hydroxyphenol => 2-Polyprenyl-6-methoxyphenol. 2-Polyprenyl-6-hydroxyphenol + S-Adenosyl-L-methionine <=> 2-Polyprenyl-6-methoxyphenol + S-Adenosyl-L-homocysteine (R08769, EC 2.1.1.222). Catalysed by 2-polyprenyl-6-hydroxyphenyl methylase / 3-demethylubiquinone-9 3-methyltransferase: ubiG (PVT68_00350).
6. 2-Polyprenyl-6-methoxyphenol => 2-Methoxy-6-all-trans-polyprenyl-1,4-benzoquinol. 2-Polyprenyl-6-methoxyphenol + Oxygen <=> 2-Methoxy-6-all-trans-polyprenyl-1,4-benzoquinol + H2O (R12658, EC 1.14.13.-). Catalysed by 2-octaprenyl-6-methoxyphenol hydroxylase: ubiH (PVT68_14315).
7. 2-Methoxy-6-all-trans-polyprenyl-1,4-benzoquinol => 5-Methoxy-2-methyl-3-(all-trans-polyprenyl)benzene-1,4-diol. S-Adenosyl-L-methionine + 2-Methoxy-6-all-trans-polyprenyl-1,4-benzoquinol <=> S-Adenosyl-L-homocysteine + 5-Methoxy-2-methyl-3-(all-trans-polyprenyl)benzene-1,4-diol (R09737, EC 2.1.1.201). Catalysed by demethylmenaquinone methyltransferase / 2-methoxy-6-polyprenyl-1,4-benzoquinol methylase: ubiE (PVT68_12140).
8. 5-Methoxy-2-methyl-3-(all-trans-polyprenyl)benzene-1,4-diol => 3-Demethylubiquinol. 5-Methoxy-2-methyl-3-(all-trans-polyprenyl)benzene-1,4-diol + Reduced acceptor + Oxygen <=> 3-Demethylubiquinol + Acceptor + H2O (R12067, EC 1.14.99.60). Catalysed by 3-demethoxyubiquinol 3-hydroxylase: coq7 (PVT68_09510).
9. 3-Demethylubiquinol => Ubiquinol. S-Adenosyl-L-methionine + 3-Demethylubiquinol <=> S-Adenosyl-L-homocysteine + Ubiquinol (R12657, EC 2.1.1.64). Catalysed by 2-polyprenyl-6-hydroxyphenyl methylase / 3-demethylubiquinone-9 3-methyltransferase: ubiG.

## Further reactions
  1,4-Dihydroxy-2-naphthoyl-CoA => 1,4-Dihydroxy-2-naphthoate. 1,4-Dihydroxy-2-naphthoyl-CoA + H2O <=> 1,4-Dihydroxy-2-naphthoate + CoA (R07262, EC 3.1.2.28). Catalysed by 1,4-dihydroxy-2-naphthoyl-CoA hydrolase: PVT68_08635.
  Demethylmenaquinol => Menaquinol. Demethylmenaquinol + S-Adenosyl-L-methionine <=> Menaquinol + S-Adenosyl-L-homocysteine (R09736, EC 2.1.1.163). Catalysed by demethylmenaquinone methyltransferase / 2-methoxy-6-polyprenyl-1,4-benzoquinol methylase: ubiE.
  Phylloquinone => Phylloquinol. Phylloquinone + NADH + H+ <=> Phylloquinol + NAD+ (R03816, EC 1.6.5.2). Catalysed by NAD(P)H dehydrogenase (quinone): wrbA (PVT68_05865).
  Links 2-Polyprenyl-3-methyl-6-methoxy-1,4-benzoquinone and 2-Polyprenyl-3-methyl-5-hydroxy-6-methoxy-1,4-benzoquinone. 2-Polyprenyl-3-methyl-6-methoxy-1,4-benzoquinone + Reduced acceptor + Oxygen <=> 2-Polyprenyl-3-methyl-5-hydroxy-6-methoxy-1,4-benzoquinone + Acceptor + H2O (R08775, EC 1.14.13.-). Catalysed by 3-demethoxyubiquinol 3-hydroxylase: coq7.
  Menaquinone => Menaquinol. Menaquinone + H+ + NADH <=> Menaquinol + NAD+ (R02964, EC 1.6.5.2). Catalysed by NAD(P)H dehydrogenase (quinone): wrbA.
  3-(4-Hydroxyphenyl)pyruvate => Homogentisate. 3-(4-Hydroxyphenyl)pyruvate + Oxygen <=> Homogentisate + CO2 (R02521, EC 1.13.11.27). Catalysed by 4-hydroxyphenylpyruvate dioxygenase: hppD (PVT68_10675).
  4-Hydroxybenzoyl-CoA => 4-Hydroxybenzoate. 4-Hydroxybenzoyl-CoA + H2O <=> 4-Hydroxybenzoate + CoA (R01301, EC 3.1.2.23). Catalysed by 4-hydroxybenzoyl-CoA thioesterase: ybgC (PVT68_07155).
  2-Polyprenyl-6-methoxyphenol + Oxygen <=> 2-Polyprenyl-6-methoxy-1,4-benzoquinone + H2O (R08773, EC 1.14.13.-). Catalysed by 2-octaprenyl-6-methoxyphenol hydroxylase: ubiH.
  2-Polyprenyl-6-methoxy-1,4-benzoquinone + S-Adenosyl-L-methionine <=> 2-Polyprenyl-3-methyl-6-methoxy-1,4-benzoquinone + S-Adenosyl-L-homocysteine (R08774). Catalysed by demethylmenaquinone methyltransferase / 2-methoxy-6-polyprenyl-1,4-benzoquinol methylase: ubiE.

## Modules complete in this genome
  Ubiquinone biosynthesis, prokaryotes, chorismate (+ polyprenyl-PP) => ubiquinol (M00117)
